Organism: Paramicrobacterium agarici. Proteins placed by automatic annotation (unreviewed entries).

Sub-pathway: L-ectoine from L-aspartate 4-semialdehyde
Step 1 of 3: diaminobutyrate--2-oxoglutarate transaminase (EC 2.6.1.76). Genes: ATJ78_0494 (A0A2A9DTA4)
  L-2,4-diaminobutanoate + 2-oxoglutarate = L-aspartate 4-semialdehyde + L-glutamate [RHEA:11160]
Step 2 of 3: diaminobutyrate acetyltransferase (EC 2.3.1.178). Genes: ectA (ATJ78_0495, A0A2A9DS21)
  L-2,4-diaminobutanoate + acetyl-CoA = (2S)-4-acetamido-2-aminobutanoate + CoA + H(+) [RHEA:16901]
Step 3 of 3: ectoine synthase (EC 4.2.1.108). Genes: ectC (ATJ78_0493, A0A2A9DTV5)
  (2S)-4-acetamido-2-aminobutanoate = L-ectoine + H2O [RHEA:17281]

Pathway: ectoine biosynthesis (amine and polyamine biosynthesis) in Paramicrobacterium agarici.
